L-lysine degradation via saccharopine pathway in Paenibacillus cellulosilyticus

Class: Amino-acid degradation. Proteins placed by automatic annotation (unreviewed entries).

Sub-pathway: glutaryl-CoA from L-lysine
Step 6 of 6: dihydrolipoyllysine-residue succinyltransferase (EC 2.3.1.61). Genes: DFQ01_14222 (A0A2V2YF34)
  N(6)-[(R)-dihydrolipoyl]-L-lysyl-[protein] + succinyl-CoA = N(6)-[(R)-S(8)-succinyldihydrolipoyl]-L-lysyl-[protein] + CoA [RHEA:15213]
